Pathway: Vibrio cholerae infection - Bathymodiolus thermophilus thioautotrophic gill symbiont
KEGG pathway bthg05110
Organism: Bathymodiolus thermophilus thioautotrophic gill symbiont (Prokaryotes > Bacteria > other Gammaproteobacteria > unclassified Gammaproteobacteria)
Derived from the reference map by orthology, which does not show that the pathway is active here.
Class: Human Diseases > Infectious disease: bacterial

Genes:
MS2017_0144: hypothetical protein [K10953]
MS2017_1058: hypothetical protein [K10953]
MS2017_1059: hypothetical protein [K10953]
MS2017_1060: hypothetical protein [K10953]
MS2017_1062: hypothetical protein [K10953]
MS2017_1063: hypothetical protein [K10953]
MS2017_1064: hypothetical protein [K10953]
MS2017_1066: hypothetical protein [K10953]
MS2017_1067: hypothetical protein [K10953]
